Organism: Oceanisphaera arctica. Proteins placed by automatic annotation (unreviewed entries).

Sub-pathway: L-valine from pyruvate
Step 1 of 4: acetolactate synthase (EC 2.2.1.6). Genes: UN63_11420 (A0A2P5TKV8), UN63_06870 (A0A2P5TND6), UN63_06865 (A0A2P5TNH0)
  2 pyruvate + H(+) = (2S)-2-acetolactate + CO2 [RHEA:25249]
Step 2 of 4: ketol-acid reductoisomerase (NADP(+)) (EC 1.1.1.86); ketol-acid reductoisomerase [NAD(P)(+)] (EC 1.1.1.383). Genes: ilvC (UN63_05800, A0A2P5TNY8)
  (2R)-2,3-dihydroxy-3-methylbutanoate + NADP(+) = (2S)-2-acetolactate + NADPH + H(+) [RHEA:22068]
  (2R,3R)-2,3-dihydroxy-3-methylpentanoate + NADP(+) = (S)-2-ethyl-2-hydroxy-3-oxobutanoate + NADPH + H(+) [RHEA:13493]
Step 3 of 4: dihydroxy-acid dehydratase (EC 4.2.1.9). Genes: ilvD (UN63_14440, A0A2P5TJ05)
  (2R)-2,3-dihydroxy-3-methylbutanoate = 3-methyl-2-oxobutanoate + H2O [RHEA:24809]
  (2R,3R)-2,3-dihydroxy-3-methylpentanoate = (S)-3-methyl-2-oxopentanoate + H2O [RHEA:27694]
Step 3 of 4: dihydroxy-acid dehydratase (EC 4.2.1.9). Genes: ilvD (UN63_11405, A0A2P5TKR6)
  (2R,3R)-2,3-dihydroxy-3-methylpentanoate = (S)-3-methyl-2-oxopentanoate + H2O [RHEA:27694]
  (2R)-2,3-dihydroxy-3-methylbutanoate = 3-methyl-2-oxobutanoate + H2O [RHEA:24809]
Step 4 of 4: branched-chain-amino-acid transaminase (EC 2.6.1.42). Genes: ilvE (UN63_11410, A0A2P5TKS2)
  L-valine + 2-oxoglutarate = 3-methyl-2-oxobutanoate + L-glutamate [RHEA:24813]
  L-isoleucine + 2-oxoglutarate = (S)-3-methyl-2-oxopentanoate + L-glutamate [RHEA:24801]
  L-leucine + 2-oxoglutarate = 4-methyl-2-oxopentanoate + L-glutamate [RHEA:18321]

Pathway: L-valine biosynthesis (amino-acid biosynthesis) in Oceanisphaera arctica.
